Organism: Mus musculus
Source: Rat Genome Database disease ontology annotations
Evidence codes: ISO sequence orthology

Genes annotated directly (1):
- Fam177a (family with sequence similarity 177, member A): ISO from ClinVar; ISO from OMIM

Disease: neurodevelopmental disorder with white matter abnormalities and gait disturbance
An autosomal recessive intellectual developmental disorder characterized by macrocephaly, global developmental delay, impaired intellectual development, seizures, behavioral abnormalities, hypotonia, and gait disturbance that has material basis in homozygous or compound heterozygous mutation in the FAM177A1 gene on chromosome 14q13.
Identifier: DOID:0070820
Synonyms: NEDWMG
Parent terms: is a autosomal recessive intellectual developmental disorder; is a Neurologic Gait Disorders; is a Nervous System Malformations
